Purine synthesis in Bacillus infantis NRRL B 14911
Subsystem of AGORA2 Bacillus infantis NRRL B 14911, a genome-scale metabolic model of Bacillus infantis NRRL B 14911, version 2.01. It holds 11 reactions and 13 genes.

reaction | equation | compartment | EC | gene rule | PMID
ADSL1r: adenylsuccinate lyase | N6-(1,2-Dicarboxyethyl)-AMP ⇌ AMP + Fumarate | cytosol | 4.3.2.2 | g.210869.CDS.842 or g.210869.CDS.842 | -
ADSL2r: adenylosuccinate lyase | (S)-2-[5-Amino-1-(5-phospho-D-ribosyl)imidazole-4-carboxamido]succinate ⇌ 5-Amino-1-(5-Phospho-D-ribosyl)imidazole-4-carboxamide + Fumarate | cytosol | 4.3.2.2 | g.210869.CDS.842 or g.210869.CDS.842 | -
AICART: Phosphoribosylaminoimidazolecarboxamide Formyltransferase | 10-Formyltetrahydrofolate + 5-Amino-1-(5-Phospho-D-ribosyl)imidazole-4-carboxamide ⇌ 5-Formamido-1-(5-phospho-D-ribosyl)imidazole-4-carboxamide + 5,6,7,8-Tetrahydrofolate | cytosol | 2.1.2.3 | g.210869.CDS.42 and g.210869.CDS.42 | -
IMPC: IMP Cyclohydrolase | Water + IMP ⇌ 5-Formamido-1-(5-phospho-D-ribosyl)imidazole-4-carboxamide | cytosol | 2.1.2.3, 3.5.4.10 | g.210869.CDS.42 and g.210869.CDS.42 | -
GLUPRT: Glutamine Phosphoribosyldiphosphate Amidotransferase | L-glutamine + Water + 5-Phospho-alpha-D-ribose 1-diphosphate → L-glutamate + Diphosphate + 5-Phospho-beta-D-ribosylamine | cytosol | 2.4.2.14 | g.210869.CDS.503 or g.210869.CDS.3667 | -
PRAGS: phosphoribosylglycinamide synthetase | ATP + Glycine + 5-Phospho-beta-D-ribosylamine → ADP + N1-(5-Phospho-D-ribosyl)glycinamide + proton + hydrogenphosphate | cytosol | 6.3.4.13 | g.210869.CDS.310 | -
GARFTi: phosphoribosylglycinamide formyltransferase, irreversible | 10-Formyltetrahydrofolate + N1-(5-Phospho-D-ribosyl)glycinamide → N2-Formyl-N1-(5-phospho-D-ribosyl)glycinamide + proton + 5,6,7,8-Tetrahydrofolate | cytosol | 2.1.2.2 | g.210869.CDS.546 or g.210869.CDS.546 | -
PRFGS: Phosphoribosylformylglycinamidine Synthase | ATP + N2-Formyl-N1-(5-phospho-D-ribosyl)glycinamide + L-glutamine + Water → ADP + 2-(Formamido)-N1-(5-phospho-D-ribosyl)acetamidine + L-glutamate + proton + hydrogenphosphate | cytosol | 6.3.5.3 | g.210869.CDS.369 and g.210869.CDS.485 and g.210869.CDS.557 | -
PRAIS: phosphoribosylaminoimidazole synthase | ATP + 2-(Formamido)-N1-(5-phospho-D-ribosyl)acetamidine → ADP + 5-amino-1-(5-phospho-D-ribosyl)imidazole + 2 proton + hydrogenphosphate | cytosol | 6.3.3.1 | g.210869.CDS.643 or g.210869.CDS.643 | -
AIRC4: Phosphoribosylaminoimidazole carboxylase | 5-amino-1-(5-phospho-D-ribosyl)imidazole + ATP + Bicarbonate → 5-amino-1-(5-phospho-D-ribosyl)imidazole-4-carboxylate + ADP + proton + hydrogenphosphate | cytosol | 4.1.1.21 | g.210869.CDS.882 and g.210869.CDS.79 | -
PRASCSi: phosphoribosylaminoimidazolesuccinocarboxamide synthase | 5-amino-1-(5-phospho-D-ribosyl)imidazole-4-carboxylate + L-aspartate + ATP → (S)-2-[5-Amino-1-(5-phospho-D-ribosyl)imidazole-4-carboxamido]succinate + ADP + proton + hydrogenphosphate | cytosol | 6.3.2.6 | g.210869.CDS.769 or g.210869.CDS.643 | -